Organism: Acromyrmex echinatior. Proteins placed by automatic annotation (unreviewed entries).

Sub-pathway: UDP-alpha-D-xylose from UDP-alpha-D-glucuronate
Step 1 of 1: UDP-glucuronate decarboxylase (EC 4.1.1.35). Genes: G5I_01905 (F4W8W3)
  UDP-alpha-D-glucuronate + H(+) = UDP-alpha-D-xylose + CO2 [RHEA:23916]

Pathway: UDP-alpha-D-xylose biosynthesis (nucleotide-sugar biosynthesis) in Acromyrmex echinatior.
